Organism: Eragrostis curvula
Source: MapMan bin assignment (PLAZA 5.0)

Component (2):
EJB05_35890, EJB05_35951

Component MCM9 (1):
EJB05_45664

MapMan bin: Cell cycle organisation > DNA replication > initiation > MCM8-9 auxiliary complex
Identifier: 13.2.2.2
Parent bin: Cell cycle organisation > DNA replication > initiation
Child terms with annotated genes: Cell cycle organisation > DNA replication > initiation > MCM8-9 auxiliary complex > component MCM8 (2); Cell cycle organisation > DNA replication > initiation > MCM8-9 auxiliary complex > component MCM9 (1)
